Organism: Candidatus Palibaumannia cicadellinicola. Proteins placed by automatic annotation (unreviewed entries).

Member: glycerol-3-phosphate dehydrogenase [NAD(P)(+)] (EC 1.1.1.94); glycerol-3-phosphate dehydrogenase (NAD(+)) (EC 1.1.1.8). Genes: gpsA (AB162_149, A0A0K2BKP3)
  sn-glycerol 3-phosphate + NAD(+) = dihydroxyacetone phosphate + NADH + H(+) [RHEA:11092]
  sn-glycerol 3-phosphate + NADP(+) = dihydroxyacetone phosphate + NADPH + H(+) [RHEA:11096]

Pathway: glycerophospholipid metabolism (membrane lipid metabolism) in Candidatus Palibaumannia cicadellinicola.
